Vancomycin resistance - Candidatus Pantoea carbekii US
KEGG pathway pck01502
Organism: Candidatus Pantoea carbekii US (Prokaryotes > Bacteria > Enterobacteria > Pantoea)
Genes are placed on KEGG's reference pathway by orthology. The organism may not use every step.
Class: Human Diseases > Drug resistance: antimicrobial

Genes
  BMSBPS_0771: D-alanine--D-alanine ligase A DdlA [K01921; EC 6.3.2.4]
  BMSBPS_0105: UDP-N-acetylmuramoyl-tripeptide--D-alanyl-D-alanine ligase MurF [K01929; EC 6.3.2.10]
  BMSBPS_0104: phospho-N-acetylmuramoyl-pentapeptide-transferase MraY [K01000; EC 2.7.8.13]
  BMSBPS_0101: UDP-N-acetylglucosamine-N-acetylmuramyl(pentapeptide) pyrophosphoryl-undecaprenol Nacetylglucosamine transferase [K02563; EC 2.4.1.227]
